Clusters of the STRING functional association network
Organism: Triticum urartu

Mixed, incl. VHS domain, and Glycosyl hydrolases family 18: TRIUR3_25039, TRIUR3_23643, TRIUR3_15381, TRIUR3_29856, TRIUR3_22936, TRIUR3_20157, TRIUR3_06767, TRIUR3_17137, TRIUR3_06131, TRIUR3_24342, TRIUR3_16698, TRIUR3_31803, TRIUR3_08753, TRIUR3_01617, TRIUR3_25864, TRIUR3_25831, TRIUR3_05809, TRIUR3_05808, TRIUR3_05126, TRIUR3_34483, TRIUR3_32217, TRIUR3_30856, TRIUR3_08765, TRIUR3_00646, T1LUS3_TRIUA, T1LVM9_TRIUA, T1M8E9_TRIUA, T1MST3_TRIUA, T1NRG8_TRIUA
Mixed, incl. VHS domain, and LysM domain: TRIUR3_25039, TRIUR3_23643, TRIUR3_15381, TRIUR3_22936, TRIUR3_06767, TRIUR3_06131, TRIUR3_24342, TRIUR3_16698, TRIUR3_25864, TRIUR3_25831, TRIUR3_05809, TRIUR3_05808, TRIUR3_05126, TRIUR3_34483, TRIUR3_30856, TRIUR3_08765, TRIUR3_00646, T1LVM9_TRIUA, T1M8E9_TRIUA, T1MST3_TRIUA, T1NRG8_TRIUA
Mixed, incl. VHS domain, and LysM domain: TRIUR3_25039, TRIUR3_15381, TRIUR3_22936, TRIUR3_06131, TRIUR3_24342, TRIUR3_16698, TRIUR3_25864, TRIUR3_05809, TRIUR3_05808, TRIUR3_05126, TRIUR3_34483, TRIUR3_30856, TRIUR3_08765, TRIUR3_00646, T1M8E9_TRIUA, T1NRG8_TRIUA
GAT domain, and LysM domain: TRIUR3_22936, TRIUR3_06131, TRIUR3_24342, TRIUR3_16698, TRIUR3_25864, TRIUR3_05808, TRIUR3_05126, TRIUR3_34483, TRIUR3_08765, T1M8E9_TRIUA
Mixed, incl. Beta-hexosaminidase, and Target of Myb protein 1: TRIUR3_06131, TRIUR3_24342, TRIUR3_25864, TRIUR3_34483, T1M8E9_TRIUA
Glycosyl hydrolase family 81, N-terminal, and Glycoside hydrolase family 18, catalytic domain: TRIUR3_29856, TRIUR3_17137, TRIUR3_31803, TRIUR3_08753, TRIUR3_32217
Chitinase class I, and SCP / Tpx-1 / Ag5 / PR-1 / Sc7 family of extracellular domains.: TRIUR3_09601, TRIUR3_15466, TRIUR3_31952, TRIUR3_10305, TRIUR3_08718, TRIUR3_14943, TRIUR3_01238, TRIUR3_20597, TRIUR3_09602, TRIUR3_08717, TRIUR3_19311, TRIUR3_14942, TRIUR3_13779, TRIUR3_03511, TRIUR3_18762, TRIUR3_26193, TRIUR3_16790, TRIUR3_30501, T1LR42_TRIUA, T1LW12_TRIUA, T1M1C8_TRIUA, T1MWH1_TRIUA, T1N1P2_TRIUA, T1NL23_TRIUA
Chitinase class I, and Allergen V5/Tpx-1-related, conserved site: TRIUR3_09601, TRIUR3_15466, TRIUR3_31952, TRIUR3_08718, TRIUR3_14943, TRIUR3_01238, TRIUR3_20597, TRIUR3_09602, TRIUR3_08717, TRIUR3_19311, TRIUR3_14942, TRIUR3_03511, TRIUR3_18762, TRIUR3_16790, T1LW12_TRIUA, T1M1C8_TRIUA, T1N1P2_TRIUA
Chitinase class I, and Barwin family: TRIUR3_31952, TRIUR3_01238, TRIUR3_09602, TRIUR3_08717, TRIUR3_19311, TRIUR3_03511, TRIUR3_18762, TRIUR3_16790, T1LW12_TRIUA, T1M1C8_TRIUA, T1N1P2_TRIUA
Glycoside hydrolase, family 19, catalytic: TRIUR3_31952, TRIUR3_08717, TRIUR3_19311, TRIUR3_16790, T1LW12_TRIUA
Chitin-binding, type 1, and SCP / Tpx-1 / Ag5 / PR-1 / Sc7 family of extracellular domains.: TRIUR3_25417, TRIUR3_22346, TRIUR3_07139, TRIUR3_17952, TRIUR3_01023, TRIUR3_01021, TRIUR3_09728, T1LKJ3_TRIUA
RNA-directed DNA polymerase activity, and ELMO domain: TRIUR3_17662, TRIUR3_16382, TRIUR3_21100, T1LF51_TRIUA, T1LMG9_TRIUA, T1M996_TRIUA
Tetrapeptide transporter, OPT1/isp4, and Glycoside hydrolase family 18, catalytic domain: TRIUR3_04746, TRIUR3_33413, TRIUR3_04100, TRIUR3_31246, TRIUR3_07697
Mixed, incl. Peptidyl-tRNA hydrolase, PTH2, and Cytosol to endoplasmic reticulum transport: TRIUR3_29399, TRIUR3_31739, TRIUR3_07915, TRIUR3_30946, TRIUR3_23963, TRIUR3_21389, TRIUR3_34246, TRIUR3_11401, TRIUR3_34114, TRIUR3_29793, TRIUR3_16903, TRIUR3_30997, T1LNT1_TRIUA, T1MGF3_TRIUA, T1ML07_TRIUA
Peptidyl-tRNA hydrolase, PTH2, and Transmembrane proteins 14C: TRIUR3_07915, TRIUR3_30946, TRIUR3_23963, TRIUR3_29793, T1MGF3_TRIUA, T1ML07_TRIUA
Cytosol to endoplasmic reticulum transport, and Tetratricopeptide repeat: TRIUR3_29399, TRIUR3_21389, TRIUR3_34246, TRIUR3_16903, T1LNT1_TRIUA
Mixed, incl. Lytic transglycolase, and Legume lectin, beta chain, Mn/Ca-binding site: TRIUR3_06923, TRIUR3_21554, TRIUR3_06922, TRIUR3_25230, TRIUR3_31731, TRIUR3_23123
POT family: TRIUR3_21142, TRIUR3_33038, TRIUR3_30987, TRIUR3_23658, TRIUR3_19423, TRIUR3_09520, TRIUR3_01645, TRIUR3_17999, TRIUR3_30219, TRIUR3_29265, TRIUR3_14646, TRIUR3_25023, TRIUR3_25167, TRIUR3_04001, T1L9D8_TRIUA, T1LDU0_TRIUA, T1LEF2_TRIUA, T1LEV6_TRIUA, T1LEV7_TRIUA, T1LGZ0_TRIUA, T1LH47_TRIUA, T1LH49_TRIUA, T1LH50_TRIUA, T1LH52_TRIUA, T1LIN8_TRIUA, T1LR00_TRIUA, T1LR01_TRIUA, T1LWP0_TRIUA, T1M8B5_TRIUA, T1MD45_TRIUA, T1MDS0_TRIUA, T1MHL2_TRIUA, T1MV35_TRIUA, T1MV80_TRIUA, T1N0I4_TRIUA, T1N2L3_TRIUA, T1N443_TRIUA, T1N9D3_TRIUA, T1NB14_TRIUA, T1NG74_TRIUA, T1NL75_TRIUA, T1NSP2_TRIUA, T1NTZ7_TRIUA, T1NUW3_TRIUA
POT family: TRIUR3_21142, TRIUR3_33038, TRIUR3_30987, TRIUR3_19423, TRIUR3_09520, TRIUR3_01645, TRIUR3_30219, TRIUR3_29265, TRIUR3_14646, TRIUR3_25023, TRIUR3_25167, TRIUR3_04001, T1L9D8_TRIUA, T1LDU0_TRIUA, T1LEF2_TRIUA, T1LEV6_TRIUA, T1LEV7_TRIUA, T1LGZ0_TRIUA, T1LH49_TRIUA, T1LH50_TRIUA, T1LH52_TRIUA, T1LIN8_TRIUA, T1LR00_TRIUA, T1LR01_TRIUA, T1LWP0_TRIUA, T1M8B5_TRIUA, T1MD45_TRIUA, T1MDS0_TRIUA, T1MHL2_TRIUA, T1MV35_TRIUA, T1MV80_TRIUA, T1N0I4_TRIUA, T1N9D3_TRIUA, T1NG74_TRIUA, T1NL75_TRIUA, T1NSP2_TRIUA, T1NTZ7_TRIUA, T1NUW3_TRIUA
POT family: TRIUR3_30987, TRIUR3_19423, TRIUR3_09520, TRIUR3_01645, TRIUR3_14646, TRIUR3_25023, TRIUR3_25167, TRIUR3_04001, T1L9D8_TRIUA, T1LDU0_TRIUA, T1LEF2_TRIUA, T1LEV6_TRIUA, T1LGZ0_TRIUA, T1LH49_TRIUA, T1LH50_TRIUA, T1LIN8_TRIUA, T1LR00_TRIUA, T1LR01_TRIUA, T1LWP0_TRIUA, T1M8B5_TRIUA, T1MD45_TRIUA, T1MDS0_TRIUA, T1MHL2_TRIUA, T1MV80_TRIUA, T1N0I4_TRIUA, T1N9D3_TRIUA, T1NG74_TRIUA, T1NL75_TRIUA, T1NSP2_TRIUA, T1NTZ7_TRIUA, T1NUW3_TRIUA
POT family: TRIUR3_30987, TRIUR3_09520, TRIUR3_01645, TRIUR3_14646, TRIUR3_25023, T1L9D8_TRIUA, T1LEF2_TRIUA, T1LGZ0_TRIUA, T1LH50_TRIUA, T1LIN8_TRIUA, T1LR01_TRIUA, T1MD45_TRIUA, T1MDS0_TRIUA, T1N9D3_TRIUA, T1NG74_TRIUA, T1NL75_TRIUA, T1NSP2_TRIUA, T1NTZ7_TRIUA, T1NUW3_TRIUA
POT family: TRIUR3_30987, TRIUR3_09520, TRIUR3_14646, TRIUR3_25023, T1L9D8_TRIUA, T1LEF2_TRIUA, T1LGZ0_TRIUA, T1LR01_TRIUA, T1MD45_TRIUA, T1MDS0_TRIUA, T1NG74_TRIUA, T1NSP2_TRIUA, T1NTZ7_TRIUA, T1NUW3_TRIUA
PTR2 family proton/oligopeptide symporter, conserved site, and Proton/oligopeptide cotransporters: TRIUR3_14646, TRIUR3_25023, T1LR01_TRIUA, T1MDS0_TRIUA, T1NSP2_TRIUA, T1NUW3_TRIUA
POT family: TRIUR3_30987, TRIUR3_09520, T1LEF2_TRIUA, T1MD45_TRIUA, T1NTZ7_TRIUA
Paired amphipathic helix repeat, and Dipeptide transport: TRIUR3_25167, T1LR00_TRIUA, T1LWP0_TRIUA, T1MHL2_TRIUA, T1MV80_TRIUA
Proton-dependent oligopeptide transporter family, and Dipeptide transport: TRIUR3_21142, TRIUR3_33038, TRIUR3_30219, TRIUR3_29265, T1LEV7_TRIUA, T1LH52_TRIUA
Mixed, incl. POT family, and Pex, N-terminal: TRIUR3_29967, TRIUR3_27783, TRIUR3_23975, TRIUR3_19359, TRIUR3_03771, TRIUR3_32715, TRIUR3_04454, TRIUR3_08464, TRIUR3_04252, TRIUR3_03269, TRIUR3_08576, TRIUR3_03268, TRIUR3_25152, TRIUR3_24578, TRIUR3_28899, TRIUR3_29979, TRIUR3_07974, TRIUR3_25447, TRIUR3_28342, TRIUR3_34481, T1LDX3_TRIUA, T1LDX4_TRIUA, T1LIN9_TRIUA, T1N623_TRIUA, T1N6R8_TRIUA, T1N9A3_TRIUA
Mixed, incl. POT family, and Pex, N-terminal: TRIUR3_29967, TRIUR3_27783, TRIUR3_23975, TRIUR3_19359, TRIUR3_03771, TRIUR3_32715, TRIUR3_04454, TRIUR3_08464, TRIUR3_08576, TRIUR3_25152, TRIUR3_24578, TRIUR3_29979, TRIUR3_07974, TRIUR3_25447, TRIUR3_28342, T1LDX3_TRIUA, T1LDX4_TRIUA, T1LIN9_TRIUA, T1N623_TRIUA, T1N6R8_TRIUA
Mostly uncharacterized, incl. Positive regulation of auxin mediated signaling pathway, and Anthocyanin biosynthesis: TRIUR3_29967, TRIUR3_27783, TRIUR3_23975, TRIUR3_19359, TRIUR3_03771, TRIUR3_08464, TRIUR3_07974, TRIUR3_25447, TRIUR3_28342, T1LDX4_TRIUA, T1N6R8_TRIUA
Proton-dependent oligopeptide transporter family, and POT family: TRIUR3_29967, TRIUR3_19359, TRIUR3_03771, TRIUR3_28342, T1LDX4_TRIUA
Mixed, incl. Cytochrome b561 and DOMON domain-containing protein, and Response to nitrate: TRIUR3_32715, TRIUR3_25152, TRIUR3_24578, TRIUR3_29979, T1LDX3_TRIUA, T1N623_TRIUA
Proton-dependent oligopeptide transporter family, and Proton/oligopeptide cotransporters: TRIUR3_04252, TRIUR3_03269, TRIUR3_03268, TRIUR3_28899, TRIUR3_34481, T1N9A3_TRIUA
Proton-dependent oligopeptide transporter family, and Response to nematode: TRIUR3_25370, TRIUR3_31188, TRIUR3_05129, TRIUR3_35212, TRIUR3_03270, T1LBG5_TRIUA, T1NWG1_TRIUA
Mostly uncharacterized, incl. Protein of unknown function (DUF726), and Mitochondrial carrier protein Mtm1-like: TRIUR3_16007, TRIUR3_14318, TRIUR3_05955, TRIUR3_11743, TRIUR3_34614, TRIUR3_26484, TRIUR3_29999, TRIUR3_28580, TRIUR3_00936, TRIUR3_09942, TRIUR3_08628, TRIUR3_17523, TRIUR3_24478, TRIUR3_10388, TRIUR3_28938, TRIUR3_27301, T1LIW9_TRIUA, T1LP52_TRIUA, T1M0G5_TRIUA, T1M927_TRIUA, T1MEM5_TRIUA, T1NEY9_TRIUA, T1NSE4_TRIUA
Mixed, incl. Protein of unknown function (DUF726), and Mitochondrial carrier protein Mtm1-like: TRIUR3_16007, TRIUR3_14318, TRIUR3_34614, TRIUR3_26484, TRIUR3_29999, TRIUR3_09942, TRIUR3_08628, TRIUR3_17523, TRIUR3_24478, TRIUR3_10388, TRIUR3_28938, TRIUR3_27301, T1LIW9_TRIUA, T1LP52_TRIUA, T1M927_TRIUA, T1MEM5_TRIUA, T1NEY9_TRIUA, T1NSE4_TRIUA
Mixed, incl. Mitochondrial carrier protein Mtm1-like, and Cytokinin-induced F-Box protein AT3G44326-like: TRIUR3_16007, TRIUR3_34614, TRIUR3_09942, TRIUR3_17523, TRIUR3_24478, TRIUR3_10388, TRIUR3_27301, T1LIW9_TRIUA, T1LP52_TRIUA, T1MEM5_TRIUA, T1NEY9_TRIUA, T1NSE4_TRIUA
Mixed, incl. EamA-like transporter family, and Inorganic phosphate transmembrane transporter activity: TRIUR3_16007, TRIUR3_34614, TRIUR3_27301, T1LP52_TRIUA, T1MEM5_TRIUA, T1NEY9_TRIUA
Mitochondrial carrier protein Mtm1-like, and Thioredoxin-disulfide reductase activity: TRIUR3_09942, TRIUR3_17523, TRIUR3_10388, T1LIW9_TRIUA, T1NSE4_TRIUA
Protein of unknown function (DUF726), and Mitochondrion distribution: TRIUR3_14318, TRIUR3_26484, TRIUR3_29999, TRIUR3_28938, T1M927_TRIUA
Mixed, incl. Lines C-terminus, and Protein POLAR-like: TRIUR3_05955, TRIUR3_11743, TRIUR3_28580, TRIUR3_00936, T1M0G5_TRIUA
